Thiamine metabolism - Dactylosporangium vinaceum NRRL B-16297
KEGG pathway dvc00730
Organism: Dactylosporangium vinaceum NRRL B-16297 (Prokaryotes > Bacteria > Actinomycetota > Dactylosporangium)
Projected from a reference pathway through KEGG orthologs, so not all of it need apply to this organism.
Class: Metabolism > Metabolism of cofactors and vitamins

## Thiamine biosynthesis, prokaryotes, AIR (+ DXP/glycine) => TMP/TPP (module M00895, partly present)
(1) Sulfur-carrier protein => Adenylyl-[sulfur-carrier protein]. Reaction R07459. No gene is listed for this step.
(2) Adenylyl-[sulfur-carrier protein] => Thiocarboxy-[sulfur-carrier protein]. Reaction R07461. No gene is listed for this step.
(3) New starting compound: Glycine => Iminoglycine. Glycine + Oxygen <=> Iminoglycine + Hydrogen peroxide (R07463, EC 1.4.3.19). Catalysed by glycine oxidase: Dvina_10745, thiO (Dvina_44275).
(4) 1-Deoxy-D-xylulose 5-phosphate + Iminoglycine + Thiocarboxy-[sulfur-carrier protein] => 2-[(2R,5Z)-2-Carboxy-4-methylthiazol-5(2H)-ylidene]ethyl phosphate. 1-Deoxy-D-xylulose 5-phosphate + Iminoglycine + Thiocarboxy-[sulfur-carrier protein] <=> 2-[(2R,5Z)-2-Carboxy-4-methylthiazol-5(2H)-ylidene]ethyl phosphate + Sulfur-carrier protein + 2 H2O (R10247, EC 2.8.1.10). Catalysed by thiazole synthase: Dvina_44265.
(5) 2-[(2R,5Z)-2-Carboxy-4-methylthiazol-5(2H)-ylidene]ethyl phosphate => 2-(2-Carboxy-4-methylthiazol-5-yl)ethyl phosphate. Reaction R09977. No gene is listed for this step.
(6) New starting compound: Aminoimidazole ribotide => 4-Amino-2-methyl-5-(phosphooxymethyl)pyrimidine. Aminoimidazole ribotide + S-Adenosyl-L-methionine <=> 4-Amino-2-methyl-5-(phosphooxymethyl)pyrimidine + 5'-Deoxyadenosine + L-Methionine + Formate + CO (R03472, EC 4.1.99.17). Catalysed by phosphomethylpyrimidine synthase: thiC (Dvina_44250).
(7) 4-Amino-2-methyl-5-(phosphooxymethyl)pyrimidine => 4-Amino-5-hydroxymethyl-2-methylpyrimidine diphosphate. ATP + 4-Amino-2-methyl-5-(phosphooxymethyl)pyrimidine <=> ADP + 4-Amino-5-hydroxymethyl-2-methylpyrimidine diphosphate (R04509, EC 2.7.4.7). Catalysed by hydroxymethylpyrimidine/phosphomethylpyrimidine kinase: thiD (Dvina_44255), thiD (Dvina_49635).
(8) 4-Amino-5-hydroxymethyl-2-methylpyrimidine diphosphate + 2-(2-Carboxy-4-methylthiazol-5-yl)ethyl phosphate => Thiamin monophosphate. 4-Amino-5-hydroxymethyl-2-methylpyrimidine diphosphate + 2-(2-Carboxy-4-methylthiazol-5-yl)ethyl phosphate <=> Thiamin monophosphate + Diphosphate + CO2 (R10712, EC 2.5.1.3). Catalysed by thiamine-phosphate pyrophosphorylase: Dvina_44260, thiE (Dvina_44280).
(9) Thiamin monophosphate => Thiamin diphosphate. ATP + Thiamin monophosphate <=> ADP + Thiamin diphosphate (R00617, EC 2.7.4.16). Catalysed by thiamine-monophosphate kinase: Dvina_08145.

## Thiamine salvage pathway, HMP/HET => TMP (module M00899, partly present)
(1) 5-(2-Hydroxyethyl)-4-methylthiazole => 4-Methyl-5-(2-phosphooxyethyl)thiazole. Reaction R04448. No gene is listed for this step.
(2) New starting compound: 4-Amino-5-hydroxymethyl-2-methylpyrimidine => 4-Amino-2-methyl-5-(phosphooxymethyl)pyrimidine. ATP + 4-Amino-5-hydroxymethyl-2-methylpyrimidine <=> ADP + 4-Amino-2-methyl-5-(phosphooxymethyl)pyrimidine (R03471, EC 2.7.1.49). Catalysed by hydroxymethylpyrimidine/phosphomethylpyrimidine kinase: thiD.
(3) 4-Amino-2-methyl-5-(phosphooxymethyl)pyrimidine => 4-Amino-5-hydroxymethyl-2-methylpyrimidine diphosphate. Reaction R04509 (thiD), as in step 7 of module M00895.
(4) 4-Amino-5-hydroxymethyl-2-methylpyrimidine diphosphate + 4-Methyl-5-(2-phosphooxyethyl)thiazole => Thiamin monophosphate. 4-Amino-5-hydroxymethyl-2-methylpyrimidine diphosphate + 4-Methyl-5-(2-phosphooxyethyl)thiazole <=> Diphosphate + Thiamin monophosphate (R03223, EC 2.5.1.3). Catalysed by thiamine-phosphate pyrophosphorylase: Dvina_44260, thiE.

## Further reactions
  Thiamin monophosphate => Thiamine. Thiamin monophosphate + H2O <=> Thiamine + Orthophosphate (R02135, EC 3.1.3.100). Catalysed by ribosome biogenesis GTPase / thiamine phosphate phosphatase: rsgA (Dvina_06410), rsgA (Dvina_10045).
  Thiamin diphosphate => Thiamin monophosphate. Thiamin diphosphate + H2O <=> Thiamin monophosphate + Orthophosphate (R00615, EC 3.6.1.-). Catalysed by ribosome biogenesis GTPase / thiamine phosphate phosphatase: rsgA.
  Thiamin diphosphate => Thiamin triphosphate. Thiamin diphosphate + ADP <=> Thiamin triphosphate + AMP (R11319, EC 2.7.4.3). Catalysed by adenylate kinase: Dvina_27160, Dvina_28155, Dvina_49715.
  D-Glyceraldehyde 3-phosphate + Pyruvate => 1-Deoxy-D-xylulose 5-phosphate. Pyruvate + D-Glyceraldehyde 3-phosphate <=> 1-Deoxy-D-xylulose 5-phosphate + CO2 (R05636, EC 2.2.1.7). Catalysed by 1-deoxy-D-xylulose-5-phosphate synthase: Dvina_09270.
  [Enzyme]-cysteine + L-Cysteine => [Enzyme]-S-sulfanylcysteine. [Enzyme]-cysteine + L-Cysteine <=> [Enzyme]-S-sulfanylcysteine + L-Alanine (R07460, EC 2.8.1.7). Catalysed by cysteine desulfurase: Dvina_07800, Dvina_44790.
